Tyrosine metabolism - Mycolicibacterium celeriflavum
KEGG pathway mcee00350
Organism: Mycolicibacterium celeriflavum (Prokaryotes > Bacteria > Actinomycetota > Mycolicibacterium)
Derived from the reference map by orthology, which does not show that the pathway is active here.
Only part of this genome's gene assignments is listed here.
Class: Metabolism > Amino acid metabolism

Reactions:
L-Tyrosine <=> 3-(4-Hydroxyphenyl)pyruvate. L-Tyrosine + 2-Oxoglutarate <=> 3-(4-Hydroxyphenyl)pyruvate + L-Glutamate (R00734, EC 2.6.1.9). Catalysed by histidinol-phosphate aminotransferase: MCEL_03580, hisC (MCEL_10290), MCEL_22670, pat (MCEL_34590).
Homogentisate => 4-Maleylacetoacetate. Homogentisate + Oxygen <=> 4-Maleylacetoacetate (R02519, EC 1.13.11.5). Catalysed by homogentisate 1,2-dioxygenase: hmgA (MCEL_19060).
3,4-Dihydroxyphenylacetate => Homovanillate. S-Adenosyl-L-methionine + 3,4-Dihydroxyphenylacetate <=> S-Adenosyl-L-homocysteine + Homovanillate (R03304, EC 2.1.1.6). Catalysed by catechol O-methyltransferase: MCEL_09110.
Tyramine => 4-Hydroxyphenylacetaldehyde. Tyramine + H2O + Oxygen <=> 4-Hydroxyphenylacetaldehyde + Ammonia + Hydrogen peroxide (R02382, EC 1.4.3.4). Catalysed by monoamine oxidase: MCEL_19450, aofH (MCEL_21670), MCEL_24210.
Succinate semialdehyde => Succinate. Succinate semialdehyde + NAD+ + H2O <=> Succinate + NADH + H+ (R00713, EC 1.2.1.16). Catalysed by succinate-semialdehyde dehydrogenase / glutarate-semialdehyde dehydrogenase: MCEL_06880, MCEL_34890, MCEL_42050.
Succinate semialdehyde => Succinate. Succinate semialdehyde + NADP+ + H2O <=> Succinate + NADPH + H+ (R00714, EC 1.2.1.16, 1.2.1.79). Catalysed by succinate-semialdehyde dehydrogenase / glutarate-semialdehyde dehydrogenase: MCEL_06880, MCEL_34890, MCEL_42050.
Dopamine => 3,4-Dihydroxyphenylacetaldehyde. Dopamine + H2O + Oxygen <=> 3,4-Dihydroxyphenylacetaldehyde + Ammonia + Hydrogen peroxide (R04300, EC 1.4.3.4). Catalysed by monoamine oxidase: MCEL_19450, aofH, MCEL_24210.
Dopamine => 3-Methoxytyramine. S-Adenosyl-L-methionine + Dopamine <=> S-Adenosyl-L-homocysteine + 3-Methoxytyramine (R04301, EC 2.1.1.6). Catalysed by catechol O-methyltransferase: MCEL_09110.
3-Methoxytyramine => 3-Methoxy-4-hydroxyphenylacetaldehyde. 3-Methoxytyramine + H2O + Oxygen <=> 3-Methoxy-4-hydroxyphenylacetaldehyde + Hydrogen peroxide + Ammonia (R04890, EC 1.4.3.4). Catalysed by monoamine oxidase: MCEL_19450, aofH, MCEL_24210.
L-Noradrenaline => 3,4-Dihydroxymandelaldehyde. L-Noradrenaline + H2O + Oxygen <=> 3,4-Dihydroxymandelaldehyde + Ammonia + Hydrogen peroxide (R02532, EC 1.4.3.4). Catalysed by monoamine oxidase: MCEL_19450, aofH, MCEL_24210.
3,4-Dihydroxymandelate <=> 3-Methoxy-4-hydroxymandelate. S-Adenosyl-L-methionine + 3,4-Dihydroxymandelate <=> S-Adenosyl-L-homocysteine + 3-Methoxy-4-hydroxymandelate (R04887, EC 2.1.1.6). Catalysed by catechol O-methyltransferase: MCEL_09110.
L-Noradrenaline => L-Normetanephrine. S-Adenosyl-L-methionine + L-Noradrenaline <=> S-Adenosyl-L-homocysteine + L-Normetanephrine (R02534, EC 2.1.1.6). Catalysed by catechol O-methyltransferase: MCEL_09110.
L-Normetanephrine => 3-Methoxy-4-hydroxyphenylglycolaldehyde. L-Normetanephrine + H2O + Oxygen <=> 3-Methoxy-4-hydroxyphenylglycolaldehyde + Ammonia + Hydrogen peroxide (R04893, EC 1.4.3.4). Catalysed by monoamine oxidase: MCEL_19450, aofH, MCEL_24210.
L-Adrenaline => 3,4-Dihydroxymandelaldehyde. L-Adrenaline + H2O + Oxygen <=> 3,4-Dihydroxymandelaldehyde + Methylamine + Hydrogen peroxide (R02919, EC 1.4.3.4). Catalysed by monoamine oxidase: MCEL_19450, aofH, MCEL_24210.
L-Adrenaline => L-Metanephrine. S-Adenosyl-L-methionine + L-Adrenaline <=> S-Adenosyl-L-homocysteine + L-Metanephrine (R02920, EC 2.1.1.6). Catalysed by catechol O-methyltransferase: MCEL_09110.
L-Metanephrine => 3-Methoxy-4-hydroxyphenylglycolaldehyde. L-Metanephrine + H2O + Oxygen <=> 3-Methoxy-4-hydroxyphenylglycolaldehyde + Hydrogen peroxide + Methylamine (R04894, EC 1.4.3.4). Catalysed by monoamine oxidase: MCEL_19450, aofH, MCEL_24210.
3,4-Dihydroxyphenylethyleneglycol <=> 3,4-Dihydroxymandelaldehyde. 3,4-Dihydroxyphenylethyleneglycol + NAD+ <=> 3,4-Dihydroxymandelaldehyde + NADH + H+ (R04880, EC 1.1.1.1). Catalysed by alcohol dehydrogenase: MCEL_28590, MCEL_36060; S-(hydroxymethyl)glutathione dehydrogenase / alcohol dehydrogenase: MCEL_33330, MCEL_39140; alcohol dehydrogenase, propanol-preferring: adhA (MCEL_07930).
3,4-Dihydroxyphenylethyleneglycol => 3-Methoxy-4-hydroxyphenylethyleneglycol. S-Adenosyl-L-methionine + 3,4-Dihydroxyphenylethyleneglycol <=> S-Adenosyl-L-homocysteine + 3-Methoxy-4-hydroxyphenylethyleneglycol (R04881, EC 2.1.1.6). Catalysed by catechol O-methyltransferase: MCEL_09110.
